Organism: Propionispira arboris. Proteins placed by automatic annotation (unreviewed entries).

Sub-pathway: S-adenosylmethioninamine from S-adenosyl-L-methionine
Step 1 of 1: adenosylmethionine decarboxylase (EC 4.1.1.50). Genes: speD (SAMN05660742_12535, A0A1H7D4A2)
  S-adenosyl-L-methionine + H(+) = S-adenosyl 3-(methylsulfanyl)propylamine + CO2 [RHEA:15981]

Pathway: S-adenosylmethioninamine biosynthesis (amine and polyamine biosynthesis) in Propionispira arboris.
